L-isoleucine biosynthesis in Sneathiella litorea

Class: Amino-acid biosynthesis. Proteins placed by automatic annotation (unreviewed entries).

Sub-pathway: 2-oxobutanoate from pyruvate
Step 1 of 3: (R)-citramalate synthase (EC 2.3.3.21). Genes: GQE98_06720 (A0A6L8W7V2)
  pyruvate + acetyl-CoA + H2O = (3R)-citramalate + CoA + H(+) [RHEA:19045]

Sub-pathway: L-isoleucine from 2-oxobutanoate
Step 1 of 4: acetolactate synthase (EC 2.2.1.6). Genes: GQE98_15605 (A0A6L8WBJ0), ilvN (GQE98_15600, A0A6L8WCB7)
  2 pyruvate + H(+) = (2S)-2-acetolactate + CO2 [RHEA:25249]
Step 2 of 4: ketol-acid reductoisomerase (NADP(+)) (EC 1.1.1.86); ketol-acid reductoisomerase [NAD(P)(+)] (EC 1.1.1.383). Genes: ilvC (GQE98_15595, A0A6L8WCE5)
  (2R)-2,3-dihydroxy-3-methylbutanoate + NADP(+) = (2S)-2-acetolactate + NADPH + H(+) [RHEA:22068]
  (2R,3R)-2,3-dihydroxy-3-methylpentanoate + NADP(+) = (S)-2-ethyl-2-hydroxy-3-oxobutanoate + NADPH + H(+) [RHEA:13493]
Step 3 of 4: dihydroxy-acid dehydratase (EC 4.2.1.9). Genes: ilvD (GQE98_09475, A0A6L8W8N3)
  (2R,3R)-2,3-dihydroxy-3-methylpentanoate = (S)-3-methyl-2-oxopentanoate + H2O [RHEA:27694]
  (2R)-2,3-dihydroxy-3-methylbutanoate = 3-methyl-2-oxobutanoate + H2O [RHEA:24809]
Step 4 of 4: branched-chain-amino-acid transaminase (EC 2.6.1.42). Genes: ilvE (GQE98_17535, A0A6L8WB49)
  L-leucine + 2-oxoglutarate = 4-methyl-2-oxopentanoate + L-glutamate [RHEA:18321]
  L-valine + 2-oxoglutarate = 3-methyl-2-oxobutanoate + L-glutamate [RHEA:24813]
  L-isoleucine + 2-oxoglutarate = (S)-3-methyl-2-oxopentanoate + L-glutamate [RHEA:24801]
